A KEGG organism pathway
Organism: Comamonas aquatica (Prokaryotes > Bacteria > Betaproteobacteria > Comamonas)
Derived from the reference map by orthology, which does not show that the pathway is active here.

Reaction sequence 1:
1. L-Glutamate => gamma-L-Glutamyl-L-cysteine. ATP + L-Glutamate + L-Cysteine <=> ADP + Orthophosphate + gamma-L-Glutamyl-L-cysteine (R00894, EC 6.3.2.2). Catalysed by glutamate---cysteine ligase: gshA (KAQ61_15795), KAQ61_03730; glutamate---cysteine ligase / carboxylate-amine ligase: KAQ61_15475.
2. gamma-L-Glutamyl-L-cysteine => Glutathione. ATP + gamma-L-Glutamyl-L-cysteine + Glycine <=> ADP + Orthophosphate + Glutathione (R00497, EC 6.3.2.3). Catalysed by glutathione synthase: gshB (KAQ61_15785).

Further reactions:
- 5-Oxoproline => L-Glutamate. ATP + 5-Oxoproline + 2 H2O <=> ADP + Orthophosphate + L-Glutamate (R00251, EC 3.5.2.9). Catalysed by 5-oxoprolinase (ATP-hydrolysing) subunit A: KAQ61_04690.
- Glutathione => Glutathione disulfide. Hydrogen peroxide + 2 Glutathione <=> Glutathione disulfide + 2 H2O (R00274, EC 1.11.1.9). Catalysed by glutathione peroxidase: KAQ61_17325.
- Glutathione => Cys-Gly + L-Glutamate. Glutathione + H2O <=> Cys-Gly + L-Glutamate (R00494, EC 3.4.19.13). Catalysed by gamma-glutamyltranspeptidase / glutathione hydrolase: KAQ61_10725.
- Cys-Gly => Glycine + L-Cysteine. Cys-Gly + H2O <=> L-Cysteine + Glycine (R00899, EC 3.4.11.1, 3.4.11.2). Catalysed by leucyl aminopeptidase: KAQ61_06570; aminopeptidase N: pepN (KAQ61_08140).
- Glutathione + L-Amino acid => (5-L-Glutamyl)-L-amino acid + Cys-Gly. Glutathione + L-Amino acid <=> Cys-Gly + (5-L-Glutamyl)-L-amino acid (R01262, EC 2.3.2.2). Catalysed by gamma-glutamyltranspeptidase / glutathione hydrolase: KAQ61_10725.
- RX + Glutathione => R-S-Glutathione. RX + Glutathione <=> Halide + R-S-Glutathione (R03522, EC 2.5.1.18). Catalysed by glutathione S-transferase: KAQ61_09455, KAQ61_13815, KAQ61_14250, KAQ61_07085.
- R-S-Glutathione => R-S-Cysteinylglycine + L-Glutamate. R-S-Glutathione + H2O <=> R-S-Cysteinylglycine + L-Glutamate (R03916, EC 2.3.2.2). Catalysed by gamma-glutamyltranspeptidase / glutathione hydrolase: KAQ61_10725.
- R-S-Cysteinylglycine => S-Substituted L-cysteine + Glycine. R-S-Cysteinylglycine + H2O <=> S-Substituted L-cysteine + Glycine (R04951, EC 3.4.11.1, 3.4.11.2). Catalysed by leucyl aminopeptidase: KAQ61_06570; aminopeptidase N: pepN.
- Glutathione => Glutathione disulfide. 2 Glutathione + ROOH <=> Glutathione disulfide + H2O + ROH (R12578, EC 1.11.1.27). Catalysed by glutaredoxin/glutathione-dependent peroxiredoxin: KAQ61_17675.
- NADP+ => NADPH. Isocitrate + NADP+ <=> 2-Oxoglutarate + CO2 + NADPH + H+ (R00267, EC 1.1.1.42). Catalysed by isocitrate dehydrogenase: KAQ61_06660, icd (KAQ61_06670).
- Putrescine => Spermidine. S-Adenosylmethioninamine + Putrescine <=> 5'-Methylthioadenosine + Spermidine (R01920, EC 2.5.1.16). Catalysed by spermidine synthase: speE (KAQ61_15270).
- Cadaverine => Aminopropylcadaverine. S-Adenosylmethioninamine + Cadaverine <=> 5'-Methylthioadenosine + Aminopropylcadaverine (R08359, EC 2.5.1.16). Catalysed by spermidine synthase: speE.

This pathway is Glutathione metabolism - Comamonas aquatica.
KEGG pathway caqt00480
Class: Metabolism > Metabolism of other amino acids

Modules complete in this genome:
- Glutathione biosynthesis, glutamate => glutathione (M00118)
